Riboflavin biosynthesis in Streptomyces lonarensis

Class: Cofactor biosynthesis. Proteins placed by automatic annotation (unreviewed entries).

Sub-pathway: 2-hydroxy-3-oxobutyl phosphate from D-ribulose 5-phosphate
Step 1 of 1: 3,4-dihydroxy-2-butanone-4-phosphate synthase (EC 4.1.99.12); GTP cyclohydrolase II (EC 3.5.4.25). Genes: ribB (HCN56_20255, A0A7X6D454)
  D-ribulose 5-phosphate = (2S)-2-hydroxy-3-oxobutyl phosphate + formate + H(+) [RHEA:18457]
  GTP + 4 H2O = 2,5-diamino-6-hydroxy-4-(5-phosphoribosylamino)-pyrimidine + formate + 2 phosphate + 3 H(+) [RHEA:23704]

Sub-pathway: 5-amino-6-(D-ribitylamino)uracil from GTP
Step 2 of 4: diaminohydroxyphosphoribosylaminopyrimidine deaminase (EC 3.5.4.26); 5-amino-6-(5-phosphoribosylamino)uracil reductase (EC 1.1.1.193). Genes: ribD (HCN56_20270, A0A7X6D4D0)
  2,5-diamino-6-hydroxy-4-(5-phosphoribosylamino)-pyrimidine + H2O + H(+) = 5-amino-6-(5-phospho-D-ribosylamino)uracil + NH4(+) [RHEA:21868]
  5-amino-6-(5-phospho-D-ribitylamino)uracil + NADP(+) = 5-amino-6-(5-phospho-D-ribosylamino)uracil + NADPH + H(+) [RHEA:17845]

Sub-pathway: riboflavin from 2-hydroxy-3-oxobutyl phosphate and 5-amino-6-(D-ribitylamino)uracil
Step 1 of 2: 6,7-dimethyl-8-ribityllumazine synthase (EC 2.5.1.78). Genes: ribH (HCN56_20250, A0A7X6D444)
  (2S)-2-hydroxy-3-oxobutyl phosphate + 5-amino-6-(D-ribitylamino)uracil = 6,7-dimethyl-8-(1-D-ribityl)lumazine + phosphate + 2 H2O + H(+) [RHEA:26152]
